Pyruvate metabolism in Parabacteroides distasonis ERR1022415
Subsystem of AGORA2 Parabacteroides distasonis ERR1022415, a genome-scale metabolic model of Parabacteroides distasonis ERR1022415, version 2.01. It holds 14 reactions and 21 genes.
Reactions are grouped by the subsystem they have in other AGORA2 strains.

1. alcohol dehydrogenase (butanol), EC 1.1.1.-
   butanol + NAD+ <-> Butanal + H+ + NADH  (cytoplasm)
   Genes: unknown gene and (ERR1022415.contigs.RAST.CDS.1963 or ERR1022415.contigs.RAST.CDS.1854)
   MetaNetX MNXR15352

2. D-Lactate dehydrogenase irreversible, EC 1.1.2.4, 1.1.2.5
   2 Ferricytochrome c + D-lactate -> 2 Ferrocytochrome C + 2 H+ + Pyruvate  (cytoplasm)
   Genes: ERR1022415.contigs.RAST.CDS.717
   MetaNetX MNXR68632

3. D-Lactate Dehydrogenase, EC 1.1.1.28
   D-lactate + NAD+ <-> H+ + NADH + Pyruvate  (cytoplasm)
   Genes: ERR1022415.contigs.RAST.CDS.717
   Rhea 16372; KEGG R00704; MetaNetX MNXR101037

4. pyruvate formate lyase, EC 2.3.1.54
   CoA + Pyruvate -> Acetyl-CoA + Formate  (cytoplasm)
   Genes: ERR1022415.contigs.RAST.CDS.2016 or ERR1022415.contigs.RAST.CDS.4792 or ERR1022415.contigs.RAST.CDS.3731 or ERR1022415.contigs.RAST.CDS.2017 or ERR1022415.contigs.RAST.CDS.3732 or ERR1022415.contigs.RAST.CDS.4791
   MetaNetX MNXR4175

5. Acetyl-CoA:carbon-dioxide ligase (ADP-forming), EC 6.4.1.2
   Acetyl-CoA + Carboxybiotin-carboxyl-carrier protein -> Holocarboxylase (biotin covalent bound to Lys residue of apoC) + Malonyl-CoA  (cytoplasm)
   Genes: (ERR1022415.contigs.RAST.CDS.3062 or ERR1022415.contigs.RAST.CDS.4125 or ERR1022415.contigs.RAST.CDS.1926) and (ERR1022415.contigs.RAST.CDS.1926 or ERR1022415.contigs.RAST.CDS.4125 or ERR1022415.contigs.RAST.CDS.3062)
   MetaNetX MNXR48676

6. Pyruvate-flavodoxin oxidoreductase (EC 1.2.7.-), EC 1.2.7.1
   Acetyl-CoA + CO2 + Reduced ferredoxin <-> CoA + Oxidized ferredoxin + H+ + Pyruvate  (cytoplasm)
   Genes: ERR1022415.contigs.RAST.CDS.2508
   MetaNetX MNXR84837

7. pyruvate oxidase, EC 1.2.2.2
   H2O + Pyruvate + Ubiquinone-8 -> Acetate + CO2 + Ubiquinol-8  (cytoplasm)
   Genes: ERR1022415.contigs.RAST.CDS.1390
   MetaNetX MNXR55841

8. acetate kinase, EC 2.7.2.1
   Acetate + ATP <-> Acetyl phosphate + ADP  (cytoplasm)
   Genes: ERR1022415.contigs.RAST.CDS.4814
   MetaNetX MNXR390

9. phosphotransacetylase, EC 2.3.1.8
   Acetyl-CoA + phosphate <-> Acetyl phosphate + CoA  (cytoplasm)
   Genes: ERR1022415.contigs.RAST.CDS.4815
   MetaNetX MNXR4502

10. Lactaldehyde Dehydrogenase, EC 1.2.1.22
   H2O + (S)-lactaldehyde + NAD+ -> 2 H+ + L-lactate + NADH  (cytoplasm)
   Genes: ERR1022415.contigs.RAST.CDS.179
   Rhea 14280; KEGG R01446; MetaNetX MNXR101018

11. D-lactate dehydrogenase, EC 1.1.2.4
   D-lactate + Ubiquinone-8 -> Pyruvate + Ubiquinol-8  (cytoplasm)
   Genes: ERR1022415.contigs.RAST.CDS.717
   MetaNetX MNXR69308

12. Malic Enzyme (NADP), EC 1.1.1.40
   L-malate + NADP+ -> CO2 + NADPH + Pyruvate  (cytoplasm)
   Genes: ERR1022415.contigs.RAST.CDS.2460
   Rhea 18256; KEGG R00216; MetaNetX MNXR101443

13. Methylglyoxal Synthase, EC 4.2.3.3
   Dihydroxyacetone phosphate -> methylglyoxal + phosphate  (cytoplasm)
   Genes: ERR1022415.contigs.RAST.CDS.191 or ERR1022415.contigs.RAST.CDS.4219
   Rhea 17940; KEGG R01016; MetaNetX MNXR101551

14. Lactoylglutathione Lyase, EC 4.4.1.5
   Reduced glutathione + methylglyoxal -> (R)-S-lactoylglutathionate(1-)  (cytoplasm)
   Genes: ERR1022415.contigs.RAST.CDS.4318
   Rhea 19072; KEGG R02530; MetaNetX MNXR100355

Genes: ERR1022415.contigs.RAST.CDS.3062, ERR1022415.contigs.RAST.CDS.4125, ERR1022415.contigs.RAST.CDS.1926, ERR1022415.contigs.RAST.CDS.4814, ERR1022415.contigs.RAST.CDS.1963, ERR1022415.contigs.RAST.CDS.1854, ERR1022415.contigs.RAST.CDS.717, ERR1022415.contigs.RAST.CDS.179, ERR1022415.contigs.RAST.CDS.4318, ERR1022415.contigs.RAST.CDS.2460, ERR1022415.contigs.RAST.CDS.191, ERR1022415.contigs.RAST.CDS.4219, ERR1022415.contigs.RAST.CDS.2016, ERR1022415.contigs.RAST.CDS.4792, ERR1022415.contigs.RAST.CDS.3731, ERR1022415.contigs.RAST.CDS.2017, ERR1022415.contigs.RAST.CDS.3732, ERR1022415.contigs.RAST.CDS.4791, ERR1022415.contigs.RAST.CDS.2508, ERR1022415.contigs.RAST.CDS.1390, ERR1022415.contigs.RAST.CDS.4815